7,8-dihydroneopterin triphosphate biosynthesis in Rhodococcus xishaensis

Class: Cofactor biosynthesis. Proteins placed by automatic annotation (unreviewed entries).

Sub-pathway: 7,8-dihydroneopterin triphosphate from GTP
Step 1 of 1: GTP cyclohydrolase I (EC 3.5.4.16). Genes: folE (EGT50_14460, A0A3S3DWC8)
  GTP + H2O = 7,8-dihydroneopterin 3'-triphosphate + formate + H(+) [RHEA:17473]
